# Porphyrin metabolism - Isorropodon fossajaponicum endosymbiont
KEGG pathway ifo00860
Organism: Isorropodon fossajaponicum endosymbiont (Prokaryotes > Bacteria > other Gammaproteobacteria > unclassified Gammaproteobacteria)
Projected from a reference pathway through KEGG orthologs, so not all of it need apply to this organism.
Class: Metabolism > Metabolism of cofactors and vitamins

[Heme biosynthesis, plants and bacteria, glutamate => heme (module M00121, complete in this genome)]
1. L-Glutamate => L-Glutamyl-tRNA(Glu). tRNA(Glu) + L-Glutamate + ATP <=> L-Glutamyl-tRNA(Glu) + Diphosphate + AMP (R05578, EC 6.1.1.17). Catalysed by glutamyl-tRNA synthetase: gltX (CVFO_1026).
2. L-Glutamyl-tRNA(Glu) => (S)-4-Amino-5-oxopentanoate. L-Glutamyl-tRNA(Glu) + NADPH + H+ <=> (S)-4-Amino-5-oxopentanoate + tRNA(Glu) + NADP+ (R04109, EC 1.2.1.70). Catalysed by glutamyl-tRNA reductase: hemA (CVFO_0229).
3. (S)-4-Amino-5-oxopentanoate => 5-Aminolevulinate. 5-Aminolevulinate <=> (S)-4-Amino-5-oxopentanoate (R02272, EC 5.4.3.8). Catalysed by glutamate-1-semialdehyde 2,1-aminomutase: hemL (CVFO_1416).
4. 5-Aminolevulinate => Porphobilinogen. 2 5-Aminolevulinate <=> Porphobilinogen + 2 H2O (R00036, EC 4.2.1.24). Catalysed by porphobilinogen synthase: hemB (CVFO_0872).
5. Porphobilinogen => Hydroxymethylbilane. 4 Porphobilinogen + H2O <=> Hydroxymethylbilane + 4 Ammonia (R00084, EC 2.5.1.61). Catalysed by hydroxymethylbilane synthase: hemC (CVFO_0164).
6. Hydroxymethylbilane => Uroporphyrinogen III. Hydroxymethylbilane <=> Uroporphyrinogen III + H2O (R03165, EC 4.2.1.75). Catalysed by uroporphyrinogen-III synthase: hemD (CVFO_0530).
7. Uroporphyrinogen III => Coproporphyrinogen III. Uroporphyrinogen III <=> Coproporphyrinogen III + 4 CO2 (R03197, EC 4.1.1.37). Catalysed by uroporphyrinogen decarboxylase: hemE (CVFO_1299).
8. Coproporphyrinogen III => Protoporphyrinogen IX. Coproporphyrinogen III + Oxygen <=> Protoporphyrinogen IX + 2 CO2 + 2 H2O (R03220, EC 1.3.3.3). Catalysed by coproporphyrinogen III oxidase: hemF (CVFO_0687).
9. Protoporphyrinogen IX => Protoporphyrin. Protoporphyrinogen IX + 3 Acceptor <=> Protoporphyrin + 3 Reduced acceptor (R12605, EC 1.3.99.-). Catalysed by protoporphyrinogen IX oxidase: CVFO_0178.
10. Protoporphyrin => Heme. Protoporphyrin + Fe2+ <=> Heme + 2 H+ (R00310, EC 4.98.1.1). Catalysed by protoporphyrin/coproporphyrin ferrochelatase: hemH (CVFO_0843).

[Siroheme biosynthesis, glutamyl-tRNA => siroheme (module M00846, complete in this genome)]
1. L-Glutamyl-tRNA(Glu) => (S)-4-Amino-5-oxopentanoate. Reaction R04109 (hemA), as in step 2 of module M00121.
2. (S)-4-Amino-5-oxopentanoate => 5-Aminolevulinate. Reaction R02272 (hemL), as in step 3 of module M00121.
3. 5-Aminolevulinate => Porphobilinogen. Reaction R00036 (hemB), as in step 4 of module M00121.
4. Porphobilinogen => Hydroxymethylbilane. Reaction R00084 (hemC), as in step 5 of module M00121.
5. Hydroxymethylbilane => Uroporphyrinogen III. Reaction R03165 (hemD), as in step 6 of module M00121.
6. Uroporphyrinogen III => Precorrin 2. 2 S-Adenosyl-L-methionine + Uroporphyrinogen III <=> 2 S-Adenosyl-L-homocysteine + Precorrin 2 (R03194, EC 2.1.1.107). Catalysed by uroporphyrin-III C-methyltransferase / precorrin-2 dehydrogenase / sirohydrochlorin ferrochelatase: cysG (CVFO_0961).
7. Precorrin 2 => Sirohydrochlorin. Precorrin 2 + NAD+ <=> Sirohydrochlorin + NADH + H+ (R03947, EC 1.3.1.76). Catalysed by uroporphyrin-III C-methyltransferase / precorrin-2 dehydrogenase / sirohydrochlorin ferrochelatase: cysG.
8. Sirohydrochlorin => Siroheme. Siroheme + 2 H+ <=> Fe2+ + Sirohydrochlorin (R02864, EC 4.99.1.4). Catalysed by uroporphyrin-III C-methyltransferase / precorrin-2 dehydrogenase / sirohydrochlorin ferrochelatase: cysG.

[Further reactions]
  Cobyrinate => Cob(II)yrinate a,c diamide. Cobyrinate + 2 L-Glutamine + 2 ATP + 2 H2O <=> Cob(II)yrinate a,c diamide + 2 L-Glutamate + 2 ADP + 2 Orthophosphate (R05815, EC 6.3.5.11). Catalysed by cobyrinic acid a,c-diamide synthase: dsrN (CVFO_0524).
  Hydrogenobyrinate => Hydrogenobyrinate a,c diamide. Hydrogenobyrinate + 2 L-Glutamine + 2 ATP + 2 H2O <=> Hydrogenobyrinate a,c diamide + 2 Orthophosphate + 2 L-Glutamate + 2 ADP (R05224, EC 6.3.5.9). Catalysed by cobyrinic acid a,c-diamide synthase: dsrN.
  N1-(5-Phospho-alpha-D-ribosyl)-5,6-dimethylbenzimidazole => alpha-Ribazole. N1-(5-Phospho-alpha-D-ribosyl)-5,6-dimethylbenzimidazole + H2O <=> alpha-Ribazole + Orthophosphate (R04594, EC 3.1.3.73). Catalysed by alpha-ribazole phosphatase: gpmB (CVFO_0092).
  Coproporphyrin III => Fe-coproporphyrin III. Fe-coproporphyrin III + 2 H+ <=> Coproporphyrin III + Fe2+ (R11329, EC 4.99.1.9). Catalysed by protoporphyrin/coproporphyrin ferrochelatase: hemH.
  Uroporphyrinogen I => Coproporphyrinogen I. Uroporphyrinogen I <=> Coproporphyrinogen I + 4 CO2 (R04972, EC 4.1.1.37). Catalysed by uroporphyrinogen decarboxylase: hemE.
  Fe2+ => Fe3+. Oxygen + 4 Fe2+ + 4 H+ <=> 4 Fe3+ + 2 H2O (R00078, EC 1.16.3.1). Catalysed by bacterioferritin: CVFO_0807, CVFO_0808.
  Heme => Heme O. Heme + H2O + trans,trans-Farnesyl diphosphate <=> Heme O + Diphosphate (R07411, EC 2.5.1.141). Catalysed by heme o synthase: CVFO_0760, CVFO_1055.
  Heme O => Heme A. Heme O + H2O + 2 Acceptor <=> Heme A + 2 Reduced acceptor (R07412, EC 1.17.99.9). Catalysed by heme a synthase: CVFO_0462.

[Modules complete in this genome]
  Heme biosynthesis, plants and bacteria, glutamate => heme (M00121)
  Siroheme biosynthesis, glutamyl-tRNA => siroheme (M00846)
